Organism: Gloeophyllum trabeum ATCC 11539. Proteins placed by automatic annotation (unreviewed entries).

Sub-pathway: D-ribose 5-phosphate from D-ribulose 5-phosphate (non-oxidative stage)
Step 1 of 1: ribose-5-phosphate isomerase (EC 5.3.1.6). Genes: GLOTRDRAFT_48681 (S7PVJ1)
  aldehydo-D-ribose 5-phosphate = D-ribulose 5-phosphate [RHEA:14657]

Sub-pathway: D-glyceraldehyde 3-phosphate and beta-D-fructose 6-phosphate from D-ribose 5-phosphate and D-xylulose 5-phosphate (non-oxidative stage)
Step 2 of 3: transaldolase (EC 2.2.1.2). Genes: GLOTRDRAFT_81419 (S7PV39), GLOTRDRAFT_42946 (S7Q601)
  D-sedoheptulose 7-phosphate + D-glyceraldehyde 3-phosphate = D-erythrose 4-phosphate + beta-D-fructose 6-phosphate [RHEA:17053]

Sub-pathway: D-ribulose 5-phosphate from D-glucose 6-phosphate (oxidative stage)
Step 1 of 3: glucose-6-phosphate dehydrogenase (NADP(+)) (EC 1.1.1.49); glucose-6-phosphate dehydrogenase [NAD(P)(+)] (EC 1.1.1.363). Genes: GLOTRDRAFT_55086 (S7QHH6)
  D-glucose 6-phosphate + NADP(+) = 6-phospho-D-glucono-1,5-lactone + NADPH + H(+) [RHEA:15841]
Step 2 of 3: 6-phosphogluconolactonase (EC 3.1.1.31). Genes: GLOTRDRAFT_124654 (S7QMX4)
  6-phospho-D-glucono-1,5-lactone + H2O = 6-phospho-D-gluconate + H(+) [RHEA:12556]
Step 3 of 3: phosphogluconate dehydrogenase (NADP(+)-dependent, decarboxylating) (EC 1.1.1.44). Genes: GLOTRDRAFT_53483 (S7QN86), GLOTRDRAFT_116880 (S7RNJ5)
  6-phospho-D-gluconate + NADP(+) = D-ribulose 5-phosphate + CO2 + NADPH [RHEA:10116]

Sub-pathway: D-xylulose 5-phosphate from D-ribulose 5-phosphate (non-oxidative stage)
Step 1 of 1: ribulose-phosphate 3-epimerase (EC 5.1.3.1). Genes: GLOTRDRAFT_52927 (S7QM14)
  D-ribulose 5-phosphate = D-xylulose 5-phosphate [RHEA:13677]

Not placed at a step:
Other members. Genes: GLOTRDRAFT_133527 (S7R8Y9)

Pathway: pentose phosphate pathway (carbohydrate degradation) in Gloeophyllum trabeum ATCC 11539.
